Organism: Parashewanella tropica MEBiC05444, genome GCF_004358445.1 (Gammaproteobacteria); 7 of 12 orthologous groups of one pathway present.

- ribA, GTP cyclohydrolase II (COG0807; EC 3.5.4.25): E2H97_RS04765 (WP_133406077.1, 367 aa), E2H97_RS12710 (WP_133407479.1, 203 aa)
  GTP + 4 H2O = 2,5-diamino-6-hydroxy-4-(5-phosphoribosylamino)-pyrimidine + formate + 2 phosphate + 3 H(+)
- RibD1, Diaminohydroxyphosphoribosylaminopyrimidine deaminase (COG0117; EC 3.5.4.26): E2H97_RS04755 (WP_133406075.1, 372 aa)
  2,5-diamino-6-hydroxy-4-(5-phosphoribosylamino)-pyrimidine + H2O + H(+) = 5-amino-6-(5-phospho-D-ribosylamino)uracil + NH4(+)
- RibD2, 5-amino-6-(5-phosphoribosylamino)uracil reductase (COG1985; EC 1.1.1.193): E2H97_RS04755 (WP_133406075.1, 372 aa)
  5-amino-6-(5-phospho-D-ribitylamino)uracil + NADP(+) = 5-amino-6-(5-phospho-D-ribosylamino)uracil + NADPH + H(+)
- RibB, 3,4-dihydroxy-2-butanone 4-phosphate synthase (COG0108; EC 4.1.99.12): E2H97_RS04765 (WP_133406077.1, 367 aa)
  D-ribulose 5-phosphate = (2S)-2-hydroxy-3-oxobutyl phosphate + formate + H(+)
- RibE, 6,7-dimethyl-8-ribityllumazine synthase (COG0054; EC 2.5.1.78): E2H97_RS04770 (WP_133406078.1, 159 aa)
  (2S)-2-hydroxy-3-oxobutyl phosphate + 5-amino-6-(D-ribitylamino)uracil = 6,7-dimethyl-8-(1-D-ribityl)lumazine + phosphate + 2 H2O + H(+)
- RibC, Riboflavin synthase (COG0307; EC 2.5.1.9): E2H97_RS04760 (WP_133406076.1, 218 aa), E2H97_RS09815 (WP_133406969.1, 204 aa)
  2 6,7-dimethyl-8-(1-D-ribityl)lumazine + H(+) = 5-amino-6-(D-ribitylamino)uracil + riboflavin
- RibF1, FAD synthase (COG0196; EC 2.7.7.2): E2H97_RS05560 (WP_133406225.1, 311 aa)
  FMN + ATP + H(+) = FAD + diphosphate
Not found in this genome: gch3 (COG2429), ArfB (COG1402), RibCA (COG1731), RifK (COG1339), RibL (COG0615)

Pathway or system: Riboflavin/FAD biosynthesis.
